# Glycine, serine and threonine metabolism - Streptacidiphilus sp. P02-A3a
KEGG pathway strh00260
Organism: Streptacidiphilus sp. P02-A3a (Prokaryotes > Bacteria > Actinomycetota > Streptacidiphilus)
Genes are placed on KEGG's reference pathway by orthology. The organism may not use every step.
Class: Metabolism > Amino acid metabolism

Serine is derived from 3-phospho-D-glycerate, an intermediate of glycolysis, and glycine is derived from serine. Threonine is an essential amino acid, which animals cannot synthesize. In bacteria and plants, threonine is derived from aspartate.

Threonine biosynthesis, aspartate => homoserine => threonine (module M00018, complete in this genome)
(1) L-Aspartate => 4-Phospho-L-aspartate. ATP + L-Aspartate <=> ADP + 4-Phospho-L-aspartate (R00480, EC 2.7.2.4). Catalysed by aspartate kinase: GXP74_01820.
(2) 4-Phospho-L-aspartate => L-Aspartate 4-semialdehyde. L-Aspartate 4-semialdehyde + Orthophosphate + NADP+ <=> 4-Phospho-L-aspartate + NADPH + H+ (R02291, EC 1.2.1.11). Catalysed by aspartate-semialdehyde dehydrogenase: GXP74_00375.
(3) L-Aspartate 4-semialdehyde <=> L-Homoserine. L-Homoserine + NAD+ <=> L-Aspartate 4-semialdehyde + NADH + H+ (R01773, EC 1.1.1.3). Catalysed by homoserine dehydrogenase: GXP74_34115. Alternatively: L-Homoserine + NADP+ <=> L-Aspartate 4-semialdehyde + NADPH + H+ (R01775, EC 1.1.1.3). Catalysed by homoserine dehydrogenase: GXP74_34115.
(4) L-Homoserine => O-Phospho-L-homoserine. ATP + L-Homoserine <=> ADP + O-Phospho-L-homoserine (R01771, EC 2.7.1.39). Catalysed by homoserine kinase: GXP74_34105.
(5) O-Phospho-L-homoserine => L-Threonine. O-Phospho-L-homoserine + H2O <=> L-Threonine + Orthophosphate (R01466, EC 4.2.3.1). Catalysed by threonine synthase: GXP74_03800, GXP74_34110.

Serine biosynthesis, glycerate-3P => serine (module M00020, complete in this genome)
(1) 3-Phospho-D-glycerate <=> 3-Phosphonooxypyruvate. 3-Phospho-D-glycerate + NAD+ <=> 3-Phosphonooxypyruvate + NADH + H+ (R01513, EC 1.1.1.95). Catalysed by D-3-phosphoglycerate dehydrogenase / 2-oxoglutarate reductase: GXP74_02245, GXP74_33290.
(2) 3-Phosphonooxypyruvate <=> O-Phospho-L-serine. O-Phospho-L-serine + 2-Oxoglutarate <=> 3-Phosphonooxypyruvate + L-Glutamate (R04173, EC 2.6.1.52). Catalysed by phosphoserine aminotransferase: GXP74_04000.
(3) O-Phospho-L-serine => L-Serine. O-Phospho-L-serine + H2O <=> L-Serine + Orthophosphate (R00582, EC 3.1.3.3). Catalysed by phosphoserine phosphatase: serB (GXP74_30410).

Glycine cleavage system (module M00621, complete in this genome)
(1) Glycine + Lipoylprotein <=> [Protein]-S8-aminomethyldihydrolipoyllysine + CO2 (R03425, EC 1.4.4.2). Catalysed by glycine cleavage system P protein (glycine dehydrogenase): gcvP (GXP74_13000).
(2) [Protein]-S8-aminomethyldihydrolipoyllysine + Tetrahydrofolate <=> Dihydrolipoylprotein + 5,10-Methylenetetrahydrofolate + Ammonia (R04125, EC 2.1.2.10). Catalysed by glycine cleavage system T protein (aminomethyltransferase): gcvT (GXP74_33450).
(3) Dihydrolipoylprotein => Lipoylprotein. Dihydrolipoylprotein + NAD+ <=> Lipoylprotein + NADH + H+ (R03815, EC 1.8.1.4). Catalysed by dihydrolipoyl dehydrogenase: lpdA (GXP74_09815), lpdA (GXP74_24930).
(4) From the substrate of step 2: Glycine + Tetrahydrofolate => Ammonia + 5,10-Methylenetetrahydrofolate. Glycine + Tetrahydrofolate + NAD+ <=> 5,10-Methylenetetrahydrofolate + Ammonia + CO2 + NADH + H+ (R01221, EC 1.4.1.27). Catalysed by glycine cleavage system P protein (glycine dehydrogenase): gcvP; dihydrolipoyl dehydrogenase: lpdA; glycine cleavage system T protein (aminomethyltransferase): gcvT; glycine cleavage system H protein: gcvH (GXP74_22095), gcvH (GXP74_33455).

Further reactions
  L-Aspartate 4-semialdehyde => L-2,4-Diaminobutanoate. L-Glutamate + L-Aspartate 4-semialdehyde <=> 2-Oxoglutarate + L-2,4-Diaminobutanoate (R06977, EC 2.6.1.76). Catalysed by diaminobutyrate-2-oxoglutarate transaminase: ectB (GXP74_22155), ectB (GXP74_29665).
  Glycine <=> L-Serine. 5,10-Methylenetetrahydrofolate + Glycine + H2O <=> Tetrahydrofolate + L-Serine (R00945, EC 2.1.2.1). Catalysed by glycine hydroxymethyltransferase: GXP74_33460, GXP74_34065, GXP74_34775.
  L-Serine => Pyruvate. L-Serine <=> Pyruvate + Ammonia (R00220, EC 4.3.1.17, 4.3.1.19). Catalysed by L-serine dehydratase: GXP74_33465; threonine dehydratase: GXP74_03980, GXP74_04735.
  L-Serine + L-Homocysteine => L-Cystathionine. L-Serine + L-Homocysteine <=> L-Cystathionine + H2O (R01290, EC 4.2.1.22). Catalysed by cystathionine beta-synthase: GXP74_04675, GXP74_13295, GXP74_15825.
  Betaine aldehyde => Betaine. Betaine aldehyde + NAD+ + H2O <=> Betaine + NADH + 2 H+ (R02565, EC 1.2.1.8). Catalysed by betaine-aldehyde dehydrogenase: GXP74_17560, GXP74_32775, GXP74_32795.
  Betaine aldehyde => Betaine. Betaine aldehyde + NADP+ + H2O <=> Betaine + NADPH + 2 H+ (R02566, EC 1.2.1.8). Catalysed by betaine-aldehyde dehydrogenase: GXP74_17560, GXP74_32775, GXP74_32795.
  L-2,4-Diaminobutanoate => 1,3-Diaminopropane. L-2,4-Diaminobutanoate <=> 1,3-Diaminopropane + CO2 (R07650, EC 4.1.1.86). Catalysed by L-2,4-diaminobutyrate decarboxylase: GXP74_32270.
  L-Threonine <=> Glycine. L-Threonine <=> Glycine + Acetaldehyde (R00751, EC 4.1.2.48). Catalysed by threonine aldolase: GXP74_11410.
  Glycine => Glyoxylate. Glycine + H2O + Oxygen <=> Glyoxylate + Ammonia + Hydrogen peroxide (R00366, EC 1.4.3.3). Catalysed by D-amino-acid oxidase: GXP74_15605.
  Glycine <=> L-2-Amino-3-oxobutanoic acid. Acetyl-CoA + Glycine <=> CoA + L-2-Amino-3-oxobutanoic acid (R00371, EC 2.3.1.29). Catalysed by glycine C-acetyltransferase: GXP74_24860.
  Aminoacetone => Methylglyoxal. Aminoacetone + H2O + Oxygen <=> Methylglyoxal + Ammonia + Hydrogen peroxide (R02529, EC 1.4.3.21). Catalysed by primary-amine oxidase: GXP74_27065.
  Glycine <=> L-Allothreonine. L-Allothreonine <=> Glycine + Acetaldehyde (R06171, EC 4.1.2.48). Catalysed by threonine aldolase: GXP74_11410.
  L-Threonine => 2-Oxobutanoate. L-Threonine <=> 2-Oxobutanoate + Ammonia (R00996, EC 4.3.1.19). Catalysed by threonine dehydratase: GXP74_03980, GXP74_04735.
  L-Threonine => L-2-Amino-3-oxobutanoic acid. L-Threonine + NAD+ <=> L-2-Amino-3-oxobutanoic acid + NADH + H+ (R01465, EC 1.1.1.103). Catalysed by threonine 3-dehydrogenase: tdh (GXP74_24855).
  L-Serine => L-Cysteine. L-Serine + Hydrogen sulfide <=> L-Cysteine + H2O (R00891, EC 4.2.1.22). Catalysed by cystathionine beta-synthase: GXP74_04675, GXP74_13295, GXP74_15825.
  L-Serine => Phosphatidylserine. CDP-diacylglycerol + L-Serine <=> CMP + Phosphatidylserine (R01800, EC 2.7.8.8). Catalysed by CDP-diacylglycerol---serine O-phosphatidyltransferase: GXP74_30665.
  L-Serine => L-Tryptophan. L-Serine + Indoleglycerol phosphate <=> L-Tryptophan + D-Glyceraldehyde 3-phosphate + H2O (R02722, EC 4.2.1.20). Catalysed by tryptophan synthase alpha chain: GXP74_10515; tryptophan synthase beta chain: trpB (GXP74_10510).
  D-Glycerate => 2-Phospho-D-glycerate. D-Glycerate + ATP <=> 2-Phospho-D-glycerate + ADP (R08572, EC 2.7.1.165). Catalysed by glycerate 2-kinase: GXP74_11130, GXP74_27135.
  2-Phospho-D-glycerate <=> 3-Phospho-D-glycerate (R01518, EC 5.4.2.11). Catalysed by 2,3-bisphosphoglycerate-dependent phosphoglycerate mutase: GXP74_37415.

Compounds on the reference map, across all species
CO2; Ammonia; Pyruvate; Glycine; Glyoxylate; L-Aspartate; L-Serine; L-Tryptophan; L-Cysteine; Tetrahydrofolate; 2-Oxobutanoate; Choline; 5,10-Methylenetetrahydrofolate; Hydroxypyruvate; L-Threonine; 3-Phospho-D-glycerate; Sarcosine; D-Glycerate; L-Homoserine; Creatine; 5-Aminolevulinate; L-Aspartate 4-semialdehyde; Methylglyoxal; Betaine aldehyde; Guanidinoacetate; 2-Phospho-D-glycerate; Betaine; D-Serine; 1,3-Diaminopropane; O-Phospho-L-serine; N,N-Dimethylglycine; O-Phospho-L-homoserine; [Protein]-S8-aminomethyldihydrolipoyllysine; Aminoacetone; Lipoylprotein; L-Cystathionine; Phosphatidylserine; Dihydrolipoylprotein; 4-Phospho-L-aspartate; (R)-1-Aminopropan-2-ol; 3-Phosphonooxypyruvate; L-2,4-Diaminobutanoate; L-2-Amino-3-oxobutanoic acid; L-Allothreonine; Ectoine; N(gamma)-Acetyldiaminobutyrate; 5-Hydroxyectoine; N(alpha)-Acetyl-L-2,4-diaminobutyrate; (2S,3S)-2-Acetamido-3-hydroxy-4-aminobutyrate; 4-Amino-L-allothreonine

Modules complete in this genome
  Serine biosynthesis, glycerate-3P => serine (M00020)
  Threonine biosynthesis, aspartate => homoserine => threonine (M00018)
  Glycine cleavage system (M00621)

Related pathways
  Glycolysis / Gluconeogenesis; Citrate cycle (TCA cycle); Purine metabolism; Alanine, aspartate and glutamate metabolism; Cysteine and methionine metabolism; Valine, leucine and isoleucine biosynthesis; Lysine biosynthesis; Arginine and proline metabolism; Cyanoamino acid metabolism; D-Amino acid metabolism; Glycerophospholipid metabolism; Sphingolipid metabolism; Pyruvate metabolism; Glyoxylate and dicarboxylate metabolism; Propanoate metabolism; Methane metabolism; Porphyrin metabolism; Sulfur metabolism
